Nitrogen metabolism in unclassified Bacteroides (metagenomic species pangenome msp_0658)
Subsystem of Gut microbiome atlas model msp_0658, a genome-scale metabolic model of unclassified Bacteroides (metagenomic species pangenome msp_0658). It holds 6 reactions.
The model file names no subsystems; reactions are grouped by the subsystem or pathway that their identifiers have in BiGG, VMH, KEGG or MetaCyc, so a group may be only a fragment of its pathway.

reaction | equation | compartment | EC | gene rule | PMID
rxn00102: Carbonic acid hydro-lyase | H+ + H2CO3 <=> H2O + CO2 | cytosol | 4.2.1.1 | - | -
rxn00109: Ammonia:(acceptor) oxidoreductase | NADH + 2 H+ + Hydroxylamine => H2O + NAD + NH3 | cytosol | 1.7.1.10, 1.7.99.1 | - | -
rxn00388: Nitrile aminohydrolase | 2 H2O + R-CN <=> NH3 + Carboxylic acid | cytosol | 3.5.5.1, 3.5.5.2, 3.5.5.5, 3.5.5.7 | - | -
rxn01016: ATP:carbamate phosphotransferase | ADP + Carbamoylphosphate => ATP + H+ + Carbamate | cytosol | 2.7.2.2 | - | -
rxn14028: ammonium-hydroxide:NADP+ oxidoreductase | H2O + 3 NAD + NH4OH => 3 NADH + 3 H+ + Nitrite | cytosol | 1.7.1.4 | - | -
rxn14250: ethylnitronate:oxygen 2-oxidoreductase (nitrite-forming) | O2 + FMNH2 + Ethylnitronate => H2O + FMN + Acetaldehyde + Nitrite | cytosol | 1.13.12.16 | - | -